A KEGG organism pathway
Organism: Piscinibacterium candidicorallinum (Prokaryotes > Bacteria > Betaproteobacteria > Piscinibacterium)
The steps and any description are KEGG's general ones. This genome's genes are matched to them by orthology.
Only part of this genome's gene assignments is listed here.

Reactions:
Propanoyl-CoA <=> Propenoyl-CoA. Electron-transferring flavoprotein + Propanoyl-CoA <=> Reduced electron-transferring flavoprotein + Propenoyl-CoA (R04432, EC 1.3.8.1). Catalysed by butyryl-CoA dehydrogenase: ACMDW7_17055.
Oxaloacetate + Propanoyl-CoA <=> 2-Methylcitrate. 2-Methylcitrate + CoA <=> Propanoyl-CoA + Oxaloacetate + H2O (R00931, EC 2.3.3.5). Catalysed by 2-methylcitrate synthase: prpC (ACMDW7_07275).
2-Methyl-trans-aconitate <=> (Z)-But-2-ene-1,2,3-tricarboxylate (R11264, EC 5.3.3.-). Catalysed by 2-methylaconitate isomerase: prpF (ACMDW7_05340).
(Z)-But-2-ene-1,2,3-tricarboxylate <=> (2S,3R)-3-Hydroxybutane-1,2,3-tricarboxylate. (2S,3R)-3-Hydroxybutane-1,2,3-tricarboxylate <=> (Z)-But-2-ene-1,2,3-tricarboxylate + H2O (R04425, EC 4.2.1.99). Catalysed by aconitate hydratase A / 2-methylisocitrate dehydratase: acnA (ACMDW7_07255).
(2S,3R)-3-Hydroxybutane-1,2,3-tricarboxylate <=> Succinate. (2S,3R)-3-Hydroxybutane-1,2,3-tricarboxylate <=> Pyruvate + Succinate (R00409, EC 4.1.3.30). Catalysed by isocitrate/methylisocitrate lyase: aceA (ACMDW7_07630); methylisocitrate lyase: prpB (ACMDW7_07285).
Propanoyl-CoA <=> Propionyladenylate. Propionyladenylate + CoA <=> AMP + Propanoyl-CoA (R00926, EC 6.2.1.1, 6.2.1.17). Catalysed by acetyl-CoA synthetase: ACMDW7_10335, acs (ACMDW7_10880); propionyl-CoA synthetase: ACMDW7_06530.
Propionyladenylate <=> Propanoate. ATP + Propanoate <=> Diphosphate + Propionyladenylate (R01354, EC 6.2.1.1, 6.2.1.17). Catalysed by acetyl-CoA synthetase: ACMDW7_10335, acs; propionyl-CoA synthetase: ACMDW7_06530.
Enzyme N6-(dihydrolipoyl)lysine => Enzyme N6-(lipoyl)lysine. Enzyme N6-(dihydrolipoyl)lysine + NAD+ <=> Enzyme N6-(lipoyl)lysine + NADH + H+ (R07618, EC 1.8.1.4). Catalysed by dihydrolipoyl dehydrogenase: lpdA (ACMDW7_07345), lpdA (ACMDW7_09900).
Propenoyl-CoA => Propanoyl-CoA. Propanoyl-CoA + NADP+ <=> Propenoyl-CoA + NADPH + H+ (R00919, EC 1.3.1.-). Catalysed by acrylyl-CoA reductase (NADPH): ACMDW7_14130.
Acetyl-CoA => Malonyl-CoA. ATP + Acetyl-CoA + HCO3- <=> ADP + Orthophosphate + Malonyl-CoA (R00742, EC 6.4.1.2). Catalysed by acetyl-CoA carboxylase, biotin carboxylase subunit: accC (ACMDW7_04080); acetyl-CoA carboxylase carboxyl transferase subunit beta: accD (ACMDW7_11110); acetyl-CoA carboxylase biotin carboxyl carrier protein: accB (ACMDW7_04085).
Succinate <=> Succinyl-CoA. ATP + Succinate + CoA <=> ADP + Orthophosphate + Succinyl-CoA (R00405, EC 6.2.1.5). Catalysed by succinyl-CoA synthetase alpha subunit: sucD (ACMDW7_12170); succinyl-CoA synthetase beta subunit: sucC (ACMDW7_12175).
Glycerone phosphate => Methylglyoxal. Glycerone phosphate <=> Methylglyoxal + Orthophosphate (R01016, EC 4.2.3.3). Catalysed by methylglyoxal synthase: ACMDW7_00755.

This pathway is Propanoate metabolism - Piscinibacterium candidicorallinum.
KEGG pathway pcaz00640
Class: Metabolism > Carbohydrate metabolism

Modules complete in this genome:
Methylcitrate cycle (M00982)
